Methylglyoxal degradation in Medicago truncatula

Class: Secondary metabolite metabolism. Proteins placed by automatic annotation (unreviewed entries).

Sub-pathway: (R)-lactate from methylglyoxal
Step 1 of 2: lactoylglutathione lyase (EC 4.4.1.5). Genes: B7FF87, B7FJ78, B7FJB2, B7FJB4, B7FJH9, MTR_4g132260 (G7JJ86), MTR_4g132270 (G7JJ87), MTR_8g102980 (G7L865), I3S2W4, I3S4Q3, I3T1D0, MTR_4g057685 (A0A072UKQ3), MTR_3g110185 (A0A072V303), MTR_2g023500 (A0A072V507), MTR_6g087120 (A0A0C3VZJ3)
  (R)-S-lactoylglutathione = methylglyoxal + glutathione [RHEA:19069]

Not placed at a step:
Other members. Genes: MTR_4g057685 (A0A072UVV5)
